Organism: Hoylesella enoeca. Proteins placed by automatic annotation (unreviewed entries).

Sub-pathway: L-tryptophan from chorismate
Step 3 of 5: phosphoribosylanthranilate isomerase (EC 5.3.1.24). Genes: trpF (AS203_03745, A0A0S2KNJ9)
  N-(5-phospho-beta-D-ribosyl)anthranilate = 1-(2-carboxyphenylamino)-1-deoxy-D-ribulose 5-phosphate [RHEA:21540]

Pathway: L-tryptophan biosynthesis (amino-acid biosynthesis) in Hoylesella enoeca.
